Pathway: Bacterial secretion system - Caldisericum exile
KEGG pathway cex03070
Organism: Caldisericum exile (Prokaryotes > Bacteria > Caldisericota > Caldisericum)
Genes are placed on KEGG's reference pathway by orthology. The organism may not use every step.
Class: Environmental Information Processing > Membrane transport

Gram-negative bacteria secrete a wide range of proteins whose functions include biogenesis of organelles, such as pilli and flagella, nutrient acquisition, virulence, and efflux of drugs and other toxins. Six distinct secretion systems have been shown to mediate protein export through the inner and outer membranes of Gram-negative bacteria. These pathways are highly conserved throughout the Gram-negative bacterial species. In Gram-positive bacteria, secreted proteins are commonly translocated across the single membrane by the Sec pathway or the two-arginine (Tat) pathway.

Genes
  secD (CSE_03220): protein-export membrane protein SecD [K03072]
  secF (CSE_03230): protein-export membrane protein SecF [K03074]
  secE (CSE_10980): putative preprotein translocase SecE subunit [K03073]
  secG (CSE_06510): putative protein-export membrane protein SecG [K03075]
  secY (CSE_11220): preprotein translocase SecY subunit [K03076]
  oxaA (CSE_14890): inner membrane protein OxaA [K03217]
  secA (CSE_10560): protein translocase subunit SecA [K03070; EC 7.4.2.8]
  ftsY (CSE_05730): cell division protein FtsY [K03110]
  ffh (CSE_05710): signal recognition particle protein [K03106; EC 3.6.5.4]
